# Solute transport > porins

Organism: Aquilegia oxysepala
Source: MapMan bin assignment (PLAZA 5.0)

Solute transport > porins > voltage-gated anion channel (VDAC) (5):
Aqoxy1G01840, Aqoxy3G00202, Aqoxy3G00763, Aqoxy3G03276, Aqoxy6G02638

Solute transport > porins > outer membrane porin (OEP23) (1):
Aqoxy6G01870

Solute transport > porins > outer membrane porin (OEP24) (1):
Aqoxy6G01056

Solute transport > porins > outer membrane porin (OEP37) (1):
Aqoxy5G00034

Solute transport > porins > outer membrane porin (OEP40) (2):
Aqoxy3G02473, Aqoxy2G00083

Identifier: 24.4
Parent bin: Solute transport
Child terms with annotated genes: Solute transport > porins > voltage-gated anion channel (VDAC) (5); Solute transport > porins > outer membrane porin (OEP23) (1); Solute transport > porins > outer membrane porin (OEP24) (1); Solute transport > porins > outer membrane porin (OEP37) (1); Solute transport > porins > outer membrane porin (OEP40) (2)
